Organism: Aquella oligotrophica. Proteins placed by automatic annotation (unreviewed entries).

Member: aldose 1-epimerase (EC 5.1.3.3). Genes: CUN60_05495 (A0A2I7N5P2)
  alpha-D-glucose = beta-D-glucose [RHEA:10264]

Pathway: hexose metabolism (carbohydrate metabolism) in Aquella oligotrophica.
